Organism: Sphingomonas psychrotolerans. Proteins placed by automatic annotation (unreviewed entries).

Sub-pathway: heme O from protoheme
Step 1 of 1: heme o synthase (EC 2.5.1.141). Genes: ctaB (CVN68_15970, A0A2K8MJT7)
  heme b + (2E,6E)-farnesyl diphosphate + H2O = Fe(II)-heme o + diphosphate [RHEA:28070]

Pathway: heme O biosynthesis (porphyrin-containing compound metabolism) in Sphingomonas psychrotolerans.
